One subsystem of EMBL GEMs Azoarcus olearius DQS4, a genome-scale metabolic model of Azoarcus olearius DQS4: 6 reactions and 8 genes.
The model file names no subsystems; reactions are grouped by the subsystem or pathway that their identifiers have in BiGG, VMH, KEGG or MetaCyc, so a group may be only a fragment of its pathway.

reaction | equation | compartment | EC | gene rule | PMID
Quinon:iron(III) oxidoreductase | 2 Fe3+ [extracellular space] + Ubiquinol [cytosol] → 2 Fe2+ [extracellular space] + 2 H+ [extracellular space] + Ubiquinone [cytosol] | several | - | - | -
NAD:FAD oxidoreductase | FADH2 + 2 NAD+ + Ferredoxin (reduced form 4:2) ⇌ FAD + 2 NADH + Ferredoxin (oxidized form 4:2) | cytosol | - | WP_065340928.1 and WP_065340929.1 | -
NADH dehydrogenase | 3 H+ [cytosol] + NADH [cytosol] + Ubiquinone [cytosol] → NAD+ [cytosol] + 2 H+ [extracellular space] + Ubiquinol [cytosol] | several | - | WP_041643434.1 or WP_065340091.1 | -
Cytochrome b Cytochrome c electron transfer | Ferrocytochrome c C42H53FeN8O6S2 + Ferricytochrome c ⇌ Ferricytochrome b + Ferrocytochrome C | cytosol | - | WP_065340806.1 | -
Cytochrome b Menaquinone oxidoreductase | Menaquinol 8 [cytosol] + 2 Ferricytochrome b [cytosol] → Menaquinone 8 [cytosol] + 2 H+ [periplasm] + 2 Ferrocytochrome c C42H53FeN8O6S2 [cytosol] | several | - | - | -
Hydrogenase (menaquinone8: 2 protons) | 2 H+ [cytosol] + H2 [cytosol] + Menaquinone 8 [cytosol] → Menaquinol 8 [cytosol] + 2 H+ [extracellular space] | several | - | WP_011767508.1 and WP_041644081.1 and WP_065341465.1 | -

Subsystem: Energy Metabolism